Pathway: Phosphonate and phosphinate metabolism - Nocardia farcinica IFM 10152
KEGG pathway nfa00440
Organism: Nocardia farcinica IFM 10152 (Prokaryotes > Bacteria > Actinomycetota > Nocardia)
The steps and any description are KEGG's general ones. This genome's genes are matched to them by orthology.
Class: Metabolism > Metabolism of other amino acids

Natural products containing carbon-phosphorous bonds, so-called C-P compounds, are derivatives of phosphonate and phosphinate with substitution of alkyl group for hydrogen of phosphorus-hydrogen bonds. C-P compounds have been found in many organisms, but only protists and bacteria, mostly Actinobacteria, have biosynthetic capacity. A common reaction in the biosynthetic pathway is C-P bond forming reaction from phosphoenolpyruvate (PEP) to phosphonopyruvate (PnPy) catalyzed by PEP phosphomutase. 2-Aminoethylphosphonate (AEP) is the most abundant C-P compound in the natural world. AEP derivatives include phosphonoprotein, phosphonoglycan, and phosphonolipid. Other known C-P compounds are bioactive substances used in medicine (antibiotics) and agriculture (herbicide) such as fosfomycin, FR-33289, rhizocticin, and bialaphos.

Reactions:
  N-Monomethyl-2-aminoethylphosphonate => Phosphonoacetaldehyde. N-Monomethyl-2-aminoethylphosphonate + Oxygen + H2O <=> Phosphonoacetaldehyde + Methylamine + Hydrogen peroxide (R13384, EC 1.5.3.27). Catalysed by 2-(methylaminoethyl)phosphonate oxidase: NFA_35260.
  2-Aminoethylphosphonate => Phosphonoacetaldehyde. 2-Aminoethylphosphonate + Oxygen + H2O <=> Phosphonoacetaldehyde + Ammonia + Hydrogen peroxide (R13389, EC 1.5.3.27). Catalysed by 2-(methylaminoethyl)phosphonate oxidase: NFA_35260.
